Haecon_GEMv03_fromWorm (haecon-GEM): Transport reactions (part 1 of 15)
Organism: Haemonchus contortus
3365 reactions and 250 genes.

- GSH [cytosol] -> GSH [mitochondria]. MAR08771, encoded by V3C99_001739. PMID 25637873, 34707288, 35513392.
- glucosyl-(alpha-D-mannosyl)6-beta-D-mannosyl-diacetylchitobiosyl-L-asparagine (protein) [endoplasmic reticulum] -> glucosyl-(alpha-D-mannosyl)6-beta-D-mannosyl-diacetylchitobiosyl-L-asparagine (protein) [Golgi apparatus]. MAR07294, no gene assigned.
- (alpha-D-Glucosyl)3-(alpha-D-mannosyl)8-beta-D-mannosyl-diacetylchitobiosyl-L-asparagine (protein) [endoplasmic reticulum] -> (alpha-D-Glucosyl)3-(alpha-D-mannosyl)8-beta-D-mannosyl-diacetylchitobiosyl-L-asparagine (protein) [Golgi apparatus]. MAR07295, no gene assigned.
- (alpha-D-Glucosyl)2-(alpha-D-mannosyl)8-beta-D-mannosyl-diacetylchitobiosyl-L-asparagine (protein) [endoplasmic reticulum] -> (alpha-D-Glucosyl)2-(alpha-D-mannosyl)8-beta-D-mannosyl-diacetylchitobiosyl-L-asparagine (protein) [Golgi apparatus]. MAR07296, no gene assigned.
- (alpha-D-Glucosyl)-(alpha-D-mannosyl)8-beta-D-mannosyl-diacetylchitobiosyl-L-asparagine (protein) [endoplasmic reticulum] -> (alpha-D-Glucosyl)-(alpha-D-mannosyl)8-beta-D-mannosyl-diacetylchitobiosyl-L-asparagine (protein) [Golgi apparatus]. MAR07297, no gene assigned.
- glucosyl-(alpha-D-mannosyl)7-beta-D-mannosyl-diacetylchitobiosyl-L-asparagine, isoform B (protein) [endoplasmic reticulum] -> glucosyl-(alpha-D-mannosyl)7-beta-D-mannosyl-diacetylchitobiosyl-L-asparagine, isoform B (protein) [Golgi apparatus]. MAR07298, no gene assigned.
- glucosyl-(alpha-D-mannosyl)7-beta-D-mannosyl-diacetylchitobiosyl-L-asparagine, isoform C (protein) [endoplasmic reticulum] -> glucosyl-(alpha-D-mannosyl)7-beta-D-mannosyl-diacetylchitobiosyl-L-asparagine, isoform C (protein) [Golgi apparatus]. MAR07299, no gene assigned.
- (alpha-D-mannosyl)7-beta-D-mannosyl-diacetylchitobiosyl-L-asparagine, isoform B (protein) [endoplasmic reticulum] -> (alpha-D-mannosyl)7-beta-D-mannosyl-diacetylchitobiosyl-L-asparagine, isoform B (protein) [Golgi apparatus]. MAR07300, no gene assigned.
- (4Z,7Z,10Z,13Z,16Z,19Z)-docosahexaenoyl-CoA [cytosol] <-> (4Z,7Z,10Z,13Z,16Z,19Z)-docosahexaenoyl-CoA [peroxisome]. MAR02514, no gene assigned.
- (4Z,7Z,10Z,13Z,16Z)-docosapentaenoyl-CoA [cytosol] <-> (4Z,7Z,10Z,13Z,16Z)-docosapentaenoyl-CoA [peroxisome]. MAR02412, no gene assigned.
- acetyl-CoA [cytosol] <-> acetyl-CoA [peroxisome]. MAR03106, no gene assigned.
- phytanoyl-CoA [cytosol] <-> phytanoyl-CoA [peroxisome]. MAR03481, encoded by V3C99_013429.
- 4(R),8-dimethyl-nonanoyl-CoA [cytosol] <-> 4(R),8-dimethyl-nonanoyl-CoA [peroxisome]. MAR03517 (EC 1.5.1.10), encoded by V3C99_013429. PMID 1703300.
- 3alpha,7alpha,12alpha-trihydroxy-5beta-cholestanate [cytosol] + ATP [cytosol] + H2O [cytosol] -> 3alpha,7alpha,12alpha-trihydroxy-5beta-cholestanate [peroxisome] + ADP [cytosol] + H+ [cytosol] + Pi [cytosol]. MAR01622, encoded by V3C99_011624. PMID 17173541.
- 3alpha,7alpha,12alpha-trihydroxy-5beta-cholestanate [cytosol] <-> 3alpha,7alpha,12alpha-trihydroxy-5beta-cholestanate [peroxisome]. MAR01623, no gene assigned.
- 3alpha,7alpha,12alpha-trihydroxy-5beta-cholestanate [mitochondria] <-> 3alpha,7alpha,12alpha-trihydroxy-5beta-cholestanate [peroxisome]. Lipid, Flip-Flop Intracellular Transport (EC 2.3.1.21), no gene assigned. PMID 12840657.
- 5beta-cholestane-3alpha,7alpha-diol [cytosol] <-> 5beta-cholestane-3alpha,7alpha-diol [mitochondria]. MAR01679, no gene assigned. PMID 12543708.
- 3alpha,7alpha-dihydroxy-5beta-cholestanate [cytosol] <-> 3alpha,7alpha-dihydroxy-5beta-cholestanate [mitochondria]. MAR01694 (EC 2.3.1.176, 2.3.1.16), encoded by V3C99_000507 or V3C99_002456 or V3C99_015297. PMID 12543708.
- 3alpha,7alpha-dihydroxy-5beta-cholestanate [mitochondria] <-> 3alpha,7alpha-dihydroxy-5beta-cholestanate [peroxisome]. Lipid, Flip-Flop Intracellular Transport (EC 4.1.1.34), no gene assigned. PMID 12840657.
- 3alpha,7alpha-dihydroxy-5beta-cholestanate [cytosol] <-> 3alpha,7alpha-dihydroxy-5beta-cholestanate [endoplasmic reticulum]. MAR01695, no gene assigned. PMID 12543708.
- 3alpha,7alpha-dihydroxy-5beta-cholestanate [cytosol] + ATP [cytosol] + H2O [cytosol] -> 3alpha,7alpha-dihydroxy-5beta-cholestanate [peroxisome] + ADP [cytosol] + H+ [cytosol] + Pi [cytosol]. MAR01696, encoded by V3C99_011624. PMID 17173541.
- 25(R)DHCA-CoA [cytosol] <-> 25(R)DHCA-CoA [peroxisome]. MAR01701, no gene assigned. PMID 12543708.
- 25(R)DHCA-CoA [endoplasmic reticulum] + 2 ATP [endoplasmic reticulum] + 2 H2O [endoplasmic reticulum] -> 25(R)DHCA-CoA [peroxisome] + 2 ADP [endoplasmic reticulum] + 2 H+ [endoplasmic reticulum] + 2 Pi [endoplasmic reticulum]. MAR01702, no gene assigned. PMID 12543708, 17034878.
- chenodeoxycholoyl-CoA [cytosol] <-> chenodeoxycholoyl-CoA [peroxisome]. MAR01717, no gene assigned. PMID 10884298, 6469982.
- chenodeoxycholoyl-CoA [cytosol] <-> chenodeoxycholoyl-CoA [endoplasmic reticulum]. MAR01725, no gene assigned. PMID 10884298, 6469982.
- 5beta-cholestan-3alpha,7alpha,12alpha,24(S)-tetrol [cytosol] -> 5beta-cholestan-3alpha,7alpha,12alpha,24(S)-tetrol [mitochondria]. MAR01744, no gene assigned. PMID 12543708.
- 5beta-cholestan-3alpha,7alpha,24(S)-triol [cytosol] -> 5beta-cholestan-3alpha,7alpha,24(S)-triol [mitochondria]. MAR01745, no gene assigned. PMID 12543708.
- tetraHCA [mitochondria] -> tetraHCA [cytosol]. MAR01752, no gene assigned. PMID 12543708.
- 3,7,24THCA [mitochondria] -> 3,7,24THCA [cytosol]. MAR01753, no gene assigned. PMID 12543708.
- 25(R)TetraHCA-CoA [cytosol] -> 25(R)TetraHCA-CoA [peroxisome]. MAR01758, no gene assigned. PMID 12543708.
- 3,7,24THCA-CoA [cytosol] -> 3,7,24THCA-CoA [peroxisome]. MAR01759, no gene assigned. PMID 12543708.
- 27-hydroxycholesterol [cytosol] <-> 27-hydroxycholesterol [mitochondria]. MAR01764, no gene assigned.
- 5beta-cholestane-3alpha,7alpha,12alpha,26-tetrol [cytosol] <-> 5beta-cholestane-3alpha,7alpha,12alpha,26-tetrol [mitochondria]. MAR01772, no gene assigned. PMID 12543708.
- 5beta-cholestane-3alpha,7alpha,26-triol [cytosol] -> 5beta-cholestane-3alpha,7alpha,26-triol [mitochondria]. MAR01774, no gene assigned. PMID 12543708.
- cholate [cytosol] <-> cholate [endoplasmic reticulum]. MAR01850, no gene assigned. PMID 15975683.
- chenodiol [cytosol] <-> chenodiol [endoplasmic reticulum]. MAR01854, no gene assigned. PMID 15975683.
- 2 ATP [peroxisome] + 2 H2O [peroxisome] + taurocholate [peroxisome] -> 2 ADP [peroxisome] + 2 H+ [peroxisome] + 2 Pi [peroxisome] + taurocholate [extracellular]. MAR01857, no gene assigned. PMID 12663868, 14716480, 15209530, 15297262, 1599411, 17416343, 9068608.
- HCO3- [cytosol] + taurocholate [extracellular] -> HCO3- [extracellular] + taurocholate [cytosol]. MAR01878, encoded by V3C99_001827.
- chloride [cytosol] + H+ [cytosol] + HCO3- [extracellular] + Na+ [extracellular] <-> chloride [extracellular] + H+ [extracellular] + HCO3- [cytosol] + Na+ [cytosol]. Bicarbonate Transport (HCl/ (Hcl/NaHCO3 Antiport), encoded by V3C99_004763. PMID 14722772.
- 2 chloride [extracellular] + K+ [extracellular] + Na+ [extracellular] -> 2 chloride [cytosol] + K+ [cytosol] + Na+ [cytosol]. MAR04956, encoded by V3C99_014311. PMID 12739168, 8640224.
- chloride [cytosol] + K+ [cytosol] -> chloride [extracellular] + K+ [extracellular]. MAR05990, encoded by V3C99_009272. PMID 12739168, 8663127.
- chloride [extracellular] + glycine [extracellular] + 2 Na+ [extracellular] -> chloride [cytosol] + glycine [cytosol] + 2 Na+ [cytosol]. MAR05455, encoded by V3C99_002716. PMID 12719981.
- chloride [extracellular] + 2 Na+ [extracellular] + 3-ureidopropionate [extracellular] <-> 3-ureidopropionate [cytosol] + chloride [cytosol] + 2 Na+ [cytosol]. Transport of 3-Ureidopropionate, no gene assigned.
- H+ [extracellular] + 3-ureidopropionate [extracellular] <-> 3-ureidopropionate [cytosol] + H+ [cytosol]. Transport of 3-Ureidopropionate, no gene assigned.
- 3-ureidopropionate [extracellular] <-> 3-ureidopropionate [cytosol]. Transport of 3-Ureidopropionate, no gene assigned.
- chloride [extracellular] + malonate [cytosol] <-> chloride [cytosol] + malonate [extracellular]. Malonate Transport, Antiport with Chloride, no gene assigned. PMID 3627105.
- chloride [extracellular] + 2 Na+ [extracellular] + L-cysteate [extracellular] <-> chloride [cytosol] + L-cysteate [cytosol] + 2 Na+ [cytosol]. Transport of L-Cysteate, Taurine Transport System, no gene assigned. PMID 4716833.
- chloride [cytosol] + 3 Na+ [cytosol] + 2-methylbutyrylglycine [cytosol] <-> chloride [extracellular] + 3 Na+ [extracellular] + 2-methylbutyrylglycine [extracellular]. 2-Methylbutyrylglycine Transport, Extracellular, encoded by V3C99_002716. PMID 16899062, 2345678, 15817498, 12719981.
- chloride [extracellular] + glycine [extracellular] + 3 Na+ [extracellular] -> chloride [cytosol] + glycine [cytosol] + 3 Na+ [cytosol]. MAR05457, encoded by V3C99_002716.
- chloride [cytosol] + 3 Na+ [cytosol] + 3-methylcrotonoylglycine [cytosol] <-> chloride [extracellular] + 3 Na+ [extracellular] + 3-methylcrotonoylglycine [extracellular]. 3-Methyl-Crotonyl-Glycine Transport, Extracellular, encoded by V3C99_002716. PMID 20649585, 12719981.
- chloride [extracellular] -> chloride [cytosol]. MAR06058, encoded by V3C99_019096. PMID 12811560.
- chloride [cytosol] + 3 Na+ [cytosol] + isovalerylglycine [cytosol] <-> chloride [extracellular] + 3 Na+ [extracellular] + isovalerylglycine [extracellular]. Isovalerylglycine Transport, Extracellular, encoded by V3C99_002716. PMID 20649585, 12719981.
- chloride [extracellular] + Na+ [extracellular] -> chloride [cytosol] + Na+ [cytosol]. MAR06524, encoded by V3C99_014311.
- hydroxide [cytosol] + chloride [mitochondria] <-> chloride [cytosol] + hydroxide [mitochondria]. Chloride Hydroxide Mitochondrial Transport, no gene assigned.
- chloride [cytosol] <-> chloride [mitochondria]. CLCFTRtm, no gene assigned.
- hydroxide [cytosol] + thiamin-P [mitochondria] <-> hydroxide [mitochondria] + thiamin-P [cytosol]. MAR08745, no gene assigned.
- 2 hydroxide [mitochondria] + thiamin-PP [cytosol] -> 2 hydroxide [cytosol] + thiamin-PP [mitochondria]. MAR08747, no gene assigned.
- 2 chloride [extracellular] + hydroxide [cytosol] -> 2 chloride [cytosol] + hydroxide [extracellular]. MAR06533, encoded by V3C99_009264 or V3C99_010285.
- 5-formyl-THF [cytosol] + hydroxide [extracellular] <-> 5-formyl-THF [extracellular] + hydroxide [cytosol]. MAR07682, encoded by V3C99_018879 or V3C99_018880. PMID 9602167.
- 5-formyl-THF [extracellular] + H2O [cytosol] <-> 5-formyl-THF [cytosol] + H2O [extracellular]. 5-Formyltetrahydrofolate Transport via Anion Antiport, encoded by V3C99_018879 or V3C99_018880. PMID 11375437, 14770311.
- 5-methyl-THF [cytosol] + hydroxide [extracellular] <-> 5-methyl-THF [extracellular] + hydroxide [cytosol]. MAR07683, encoded by V3C99_018879 or V3C99_018880. PMID 9602167.
- 5-methyl-THF [extracellular] + H2O [cytosol] <-> 5-methyl-THF [cytosol] + H2O [extracellular]. 5-Methyltetrahydrofolate Transport via Anion Antiport, encoded by V3C99_018879 or V3C99_018880. PMID 11375437, 14770311.
- folate [cytosol] + hydroxide [extracellular] <-> folate [extracellular] + hydroxide [cytosol]. MAR07684, encoded by V3C99_018879 or V3C99_018880. PMID 9602167.
- folate [extracellular] + H2O [cytosol] <-> folate [cytosol] + H2O [extracellular]. Folate Transport via Anion Antiport (EC 3.1.3.11), encoded by V3C99_018879 or V3C99_018880. PMID 11375437, 14770311.
- folate [cytosol] -> folate [mitochondria]. MAR05006, no gene assigned. PMID 14739191, 14977409, 14998787, 16109384, 16171773, 16750224.
- ATP [cytosol] + folate [cytosol] + H2O [cytosol] -> ADP [cytosol] + folate [extracellular] + H+ [cytosol] + Pi [cytosol]. Folate Transport by ABCa11, encoded by V3C99_002790 or V3C99_006669 or V3C99_008223 or V3C99_008229 or V3C99_008672 or V3C99_008675 or V3C99_010198 or V3C99_017265 or V3C99_019165.
- folate [extracellular] + H+ [extracellular] -> folate [cytosol] + H+ [cytosol]. Transport of Folate, encoded by V3C99_008181. PMID 19762432. https://doi.org/10.1258/000456306775141713 chapter 17, page 353
- AKG [cytosol] + folate [extracellular] + Na+ [extracellular] <-> AKG [extracellular] + folate [cytosol] + Na+ [cytosol]. Folate Transport by Oat1, encoded by V3C99_016859.
- AKG [extracellular] + Na+ [extracellular] -> AKG [cytosol] + Na+ [cytosol]. MAR04933, encoded by V3C99_009828. PMID 11287335, 11327718.
- AKG [cytosol] + cimetidine [extracellular] -> AKG [extracellular] + cimetidine [cytosol]. MAR09588, encoded by V3C99_016859.
- AKG [cytosol] + pyruvate [extracellular] <-> AKG [extracellular] + pyruvate [cytosol]. MAR06014, encoded by V3C99_014962. PMID 12739169.
- acetate [extracellular] + AKG [cytosol] <-> acetate [cytosol] + AKG [extracellular]. MAR06022, encoded by V3C99_014962. PMID 12739169.
- acetate [cytosol] + acetoacetate [extracellular] <-> acetate [extracellular] + acetoacetate [cytosol]. MAR06001, encoded by V3C99_014962. PMID 12739169.
- acetate [extracellular] + Na+ [extracellular] -> acetate [cytosol] + Na+ [cytosol]. MAR04934, no gene assigned. PMID 12107270, 12739169, 12829793, 17245649, 18375207, 8476015, 8557697, 9786900.
- 2-hydroxybutyrate [cytosol] + acetate [extracellular] <-> 2-hydroxybutyrate [extracellular] + acetate [cytosol]. MAR06008, encoded by V3C99_014962. PMID 12739169.
- 2-hydroxybutyrate [cytosol] + acetoacetate [extracellular] <-> 2-hydroxybutyrate [extracellular] + acetoacetate [cytosol]. MAR06006, encoded by V3C99_014962. PMID 12739169.
- 2-hydroxybutyrate [cytosol] + pyruvate [extracellular] <-> 2-hydroxybutyrate [extracellular] + pyruvate [cytosol]. MAR06007, encoded by V3C99_014962. PMID 12739169.
- 2-hydroxybutyrate [cytosol] + formate [extracellular] <-> 2-hydroxybutyrate [extracellular] + formate [cytosol]. MAR06009, encoded by V3C99_014962. PMID 12739169.
- 2-hydroxybutyrate [cytosol] + propanoate [extracellular] <-> 2-hydroxybutyrate [extracellular] + propanoate [cytosol]. MAR06010, encoded by V3C99_014962. PMID 12739169.
- 2-hydroxybutyrate [cytosol] + L-lactate [extracellular] <-> 2-hydroxybutyrate [extracellular] + L-lactate [cytosol]. MAR06011, encoded by V3C99_014962. PMID 12739169.
- 2-hydroxybutyrate [cytosol] + butyrate [extracellular] <-> 2-hydroxybutyrate [extracellular] + butyrate [cytosol]. MAR06012, encoded by V3C99_014962. PMID 12739169.
- 2-hydroxybutyrate [cytosol] + retinoate [extracellular] <-> 2-hydroxybutyrate [extracellular] + retinoate [cytosol]. MAR06013, encoded by V3C99_014962. PMID 12739169.
- 2-hydroxybutyrate [cytosol] + AKG [extracellular] <-> 2-hydroxybutyrate [extracellular] + AKG [cytosol]. MAR06030, encoded by V3C99_014962. PMID 12739169.
- (R)-3-hydroxybutanoate [cytosol] + 2-hydroxybutyrate [extracellular] <-> (R)-3-hydroxybutanoate [extracellular] + 2-hydroxybutyrate [cytosol]. MAR06054, encoded by V3C99_014962. PMID 12739169.
- (R)-3-hydroxybutanoate [extracellular] + H+ [extracellular] -> (R)-3-hydroxybutanoate [cytosol] + H+ [cytosol]. MAR05018, encoded by V3C99_014962. PMID 12739169, 18305372.
- (R)-3-hydroxybutanoate [cytosol] + pyruvate [extracellular] <-> (R)-3-hydroxybutanoate [extracellular] + pyruvate [cytosol]. MAR06021, encoded by V3C99_014962. PMID 12739169.
- (R)-3-hydroxybutanoate [cytosol] + AKG [extracellular] <-> (R)-3-hydroxybutanoate [extracellular] + AKG [cytosol]. MAR06029, encoded by V3C99_014962. PMID 12739169.
- (R)-3-hydroxybutanoate [cytosol] + acetate [extracellular] <-> (R)-3-hydroxybutanoate [extracellular] + acetate [cytosol]. MAR06036, encoded by V3C99_014962. PMID 12739169.
- (R)-3-hydroxybutanoate [cytosol] + formate [extracellular] <-> (R)-3-hydroxybutanoate [extracellular] + formate [cytosol]. MAR06041, encoded by V3C99_014962. PMID 12739169.
- (R)-3-hydroxybutanoate [cytosol] + propanoate [extracellular] <-> (R)-3-hydroxybutanoate [extracellular] + propanoate [cytosol]. MAR06045, encoded by V3C99_014962. PMID 12739169.
- (R)-3-hydroxybutanoate [cytosol] + acetoacetate [extracellular] <-> (R)-3-hydroxybutanoate [extracellular] + acetoacetate [cytosol]. MAR06047, encoded by V3C99_014962. PMID 12739169.
- (R)-3-hydroxybutanoate [cytosol] + L-lactate [extracellular] <-> (R)-3-hydroxybutanoate [extracellular] + L-lactate [cytosol]. MAR06050, encoded by V3C99_014962. PMID 12739169.
- (R)-3-hydroxybutanoate [cytosol] + butyrate [extracellular] <-> (R)-3-hydroxybutanoate [extracellular] + butyrate [cytosol]. MAR06052, encoded by V3C99_014962. PMID 12739169.
- (R)-3-hydroxybutanoate [cytosol] + retinoate [extracellular] <-> (R)-3-hydroxybutanoate [extracellular] + retinoate [cytosol]. MAR06053, encoded by V3C99_014962. PMID 12739169.
- acetoacetate [cytosol] + retinoate [extracellular] <-> acetoacetate [extracellular] + retinoate [cytosol]. MAR06005, encoded by V3C99_014962. PMID 12739169.
- acetoacetate [extracellular] + H+ [extracellular] -> acetoacetate [cytosol] + H+ [cytosol]. MAR04976, encoded by V3C99_014962. PMID 12107270, 12739169, 12829793, 17173541, 17245649, 18305372, 18375207, 8476015, 8557697, 9786900.
- acetoacetate [cytosol] + pyruvate [extracellular] <-> acetoacetate [extracellular] + pyruvate [cytosol]. MAR06000, encoded by V3C99_014962. PMID 12739169.
- acetoacetate [cytosol] + formate [extracellular] <-> acetoacetate [extracellular] + formate [cytosol]. MAR06002, encoded by V3C99_014962. PMID 12739169.
- acetoacetate [cytosol] + propanoate [extracellular] <-> acetoacetate [extracellular] + propanoate [cytosol]. MAR06003, encoded by V3C99_014962. PMID 12739169.
- acetoacetate [extracellular] + L-lactate [cytosol] <-> acetoacetate [cytosol] + L-lactate [extracellular]. MAR06004, encoded by V3C99_014962. PMID 12739169.
- acetoacetate [extracellular] + AKG [cytosol] <-> acetoacetate [cytosol] + AKG [extracellular]. MAR06025, encoded by V3C99_014962. PMID 12739169.
- acetoacetate [cytosol] + butyrate [extracellular] <-> acetoacetate [extracellular] + butyrate [cytosol]. MAR06046, encoded by V3C99_014962. PMID 12739169.
- butyrate [extracellular] <-> butyrate [cytosol]. MAR00155, encoded by V3C99_001936 or V3C99_005615 or V3C99_008969 or V3C99_009717.
- butyrate [cytosol] + pyruvate [extracellular] <-> butyrate [extracellular] + pyruvate [cytosol]. MAR06019, encoded by V3C99_014962. PMID 12739169.
- AKG [cytosol] + butyrate [extracellular] <-> AKG [extracellular] + butyrate [cytosol]. MAR06027, encoded by V3C99_014962. PMID 12739169.
- AKG [cytosol] + formate [extracellular] <-> AKG [extracellular] + formate [cytosol]. MAR06023, encoded by V3C99_014962. PMID 12739169.
- AKG [cytosol] + propanoate [extracellular] <-> AKG [extracellular] + propanoate [cytosol]. MAR06024, encoded by V3C99_014962. PMID 12739169.
- AKG [cytosol] + L-lactate [extracellular] <-> AKG [extracellular] + L-lactate [cytosol]. MAR06026, encoded by V3C99_014962. PMID 12739169.
- AKG [cytosol] + retinoate [extracellular] <-> AKG [extracellular] + retinoate [cytosol]. MAR06028, encoded by V3C99_014962. PMID 12739169.
- AKG [cytosol] + 4-hydroxy-2-quinolinecarboxylic acid [extracellular] <-> 4-hydroxy-2-quinolinecarboxylic acid [cytosol] + AKG [extracellular]. Transport of Kynurenic Acid, encoded by V3C99_016859.
- 4-hydroxy-2-quinolinecarboxylic acid [extracellular] <-> 4-hydroxy-2-quinolinecarboxylic acid [cytosol]. Transport of Kynurenic Acid, no gene assigned.
- 2-oxoadipate [cytosol] + AKG [extracellular] <-> AKG [cytosol] + 2-oxoadipate [extracellular]. Transport of 2-Oxoadipate by Alpha-Ketoglutarate Antiport (EC 3.1.1.4), no gene assigned.
- AKG [cytosol] + dehydroepiandrosterone sulfate [extracellular] -> AKG [extracellular] + dehydroepiandrosterone sulfate [cytosol]. MAR09623, encoded by V3C99_011097 or V3C99_016859.
- AKG [extracellular] + homovanillate [cytosol] <-> AKG [cytosol] + homovanillate [extracellular]. Transport of Homovanillate by Oat3, encoded by V3C99_016859. PMID 11967025, 12679720, 21865262.
- AKG [cytosol] + estrone 3-sulfate [extracellular] -> AKG [extracellular] + estrone 3-sulfate [cytosol]. MAR09624, encoded by V3C99_011097 or V3C99_016859.
- AKG [extracellular] + 3-Hydroxy-Glutarate [cytosol] <-> AKG [cytosol] + 3-Hydroxy-Glutarate [extracellular]. Transport of 3-Hydroxy-Glutarate, Extracellular, Antiport, encoded by V3C99_016859.
- AKG [cytosol] + L-2-aminoadipate [mitochondria] <-> AKG [mitochondria] + L-2-aminoadipate [cytosol]. MAR08022, encoded by V3C99_017279.
- 2-oxoadipate [cytosol] + AKG [mitochondria] <-> 2-oxoadipate [mitochondria] + AKG [cytosol]. MAR04237, encoded by V3C99_017279. PMID 14598172.
- AKG [cytosol] + succinate [mitochondria] <-> AKG [mitochondria] + succinate [cytosol]. MAR04851, encoded by V3C99_001395. PMID 14598172, 17173541, 18406340, 10585886, 4424886, 4441366, 5099217, 8329439.
- AKG [cytosol] + malate [mitochondria] <-> AKG [mitochondria] + malate [cytosol]. MAR04852, encoded by V3C99_012386. PMID 14598172, 17173541, 18406340, 10585886, 4424886, 4441366, 5099217, 8329439.
- AKG [mitochondria] + citrate [cytosol] + H+ [cytosol] -> AKG [cytosol] + citrate [mitochondria] + H+ [mitochondria]. MAR06286, encoded by V3C99_000116. PMID 14598172.
- AKG [cytosol] + Pi [mitochondria] -> AKG [mitochondria] + Pi [cytosol]. MAR06330, encoded by V3C99_001395. PMID 14598172, 10585886, 4424886, 4441366, 5099217, 8329439.
- AKG [mitochondria] + H+ [cytosol] + isocitrate [cytosol] -> AKG [cytosol] + H+ [mitochondria] + isocitrate [mitochondria]. MAR06289, encoded by V3C99_000116. PMID 14598172.
- AKG [cytosol] + isocitrate [peroxisome] -> AKG [peroxisome] + isocitrate [cytosol]. MAR00713, encoded by V3C99_013756. PMID 16919238, 14598172, 18406340, 8132483, 17173541.
- AKG [cytosol] <-> AKG [peroxisome]. MAR07797, no gene assigned.
- citrate [cytosol] + isocitrate [mitochondria] <-> citrate [mitochondria] + isocitrate [cytosol]. MAR04972, encoded by V3C99_000116. PMID 14598172.
- citrate [mitochondria] + H+ [mitochondria] + malate [cytosol] -> citrate [cytosol] + H+ [cytosol] + malate [mitochondria]. MAR04964, encoded by V3C99_000116. PMID 14598172, 18406340, 8132483, 16919238, 17173541.
- citrate [mitochondria] + PEP [cytosol] <-> citrate [cytosol] + PEP [mitochondria]. MAR04971, encoded by V3C99_000116. PMID 14598172.
- cis-aconitate [cytosol] + citrate [mitochondria] <-> cis-aconitate [mitochondria] + citrate [cytosol]. MAR06276, encoded by V3C99_000116. PMID 14598172.
- cis-aconitate [cytosol] + isocitrate [mitochondria] <-> cis-aconitate [mitochondria] + isocitrate [cytosol]. MAR06277, encoded by V3C99_000116. PMID 14598172.
- cis-aconitate [mitochondria] + PEP [cytosol] <-> cis-aconitate [cytosol] + PEP [mitochondria]. MAR06298, encoded by V3C99_000116. PMID 14598172.
- AKG [mitochondria] + cis-aconitate [cytosol] + H+ [cytosol] -> AKG [cytosol] + cis-aconitate [mitochondria] + H+ [mitochondria]. MAR06293, encoded by V3C99_000116. PMID 14598172.
- AKG [cytosol] + isocitrate [mitochondria] <-> AKG [mitochondria] + isocitrate [cytosol]. Mitochondrial Carrier (Mc) Tcdb:2.A.29.7.2, encoded by V3C99_000116. PMID 14598172, 16919238, 17173541, 18406340, 8132483.
- AKG [cytosol] + citrate [mitochondria] <-> AKG [mitochondria] + citrate [cytosol]. Mitochondrial Carrier (Mc) Tcdb:2.A.29.7.2, encoded by V3C99_000116. PMID 14598172, 16919238, 17173541, 18406340, 8132483.
- AKG [cytosol] + cis-aconitate [mitochondria] <-> AKG [mitochondria] + cis-aconitate [cytosol]. Mitochondrial Carrier (Mc) Tcdb:2.A.29.7.2, encoded by V3C99_000116. PMID 14598172, 16919238, 17173541, 18406340, 8132483.
- cis-aconitate [cytosol] + H+ [cytosol] + succinate [mitochondria] -> cis-aconitate [mitochondria] + H+ [mitochondria] + succinate [cytosol]. MAR06294, encoded by V3C99_000116. PMID 14598172.
- cis-aconitate [mitochondria] + succinate [cytosol] <-> cis-aconitate [cytosol] + succinate [mitochondria]. Mitochondrial Carrier (Mc) Tcdb:2.A.29.7.2, encoded by V3C99_000116. PMID 14598172, 16919238, 17173541, 18406340, 8132483.
- cis-aconitate [cytosol] + H+ [cytosol] + malate [mitochondria] -> cis-aconitate [mitochondria] + H+ [mitochondria] + malate [cytosol]. MAR06295, encoded by V3C99_000116. PMID 14598172.
- cis-aconitate [mitochondria] + malate [cytosol] <-> cis-aconitate [cytosol] + malate [mitochondria]. Mitochondrial Carrier (Mc) Tcdb:2.A.29.7.2, encoded by V3C99_000116. PMID 14598172, 16919238, 17173541, 18406340, 8132483.
- cis-aconitate [cytosol] + H+ [cytosol] + oxalate [mitochondria] -> cis-aconitate [mitochondria] + H+ [mitochondria] + oxalate [cytosol]. MAR06296, encoded by V3C99_000116. PMID 14598172.
- cis-aconitate [mitochondria] + oxalate [cytosol] <-> cis-aconitate [cytosol] + oxalate [mitochondria]. Mitochondrial Carrier (Mc) Tcdb:2.A.29.7.2, encoded by V3C99_000116. PMID 14598172, 16919238, 17173541, 18406340, 8132483.
- cis-aconitate [cytosol] + 3 Na+ [cytosol] <-> 3 Na+ [extracellular] + cis-aconitate [extracellular]. Transport of Cis-Aconitate, Extracellular, no gene assigned.
- citrate [cytosol] + H+ [cytosol] + oxalate [mitochondria] -> citrate [mitochondria] + H+ [mitochondria] + oxalate [cytosol]. MAR06288, encoded by V3C99_000116. PMID 14598172.
- citrate [mitochondria] -> citrate [cytosol]. MAR04957, no gene assigned.
- citrate [cytosol] + H+ [cytosol] + succinate [mitochondria] -> citrate [mitochondria] + H+ [mitochondria] + succinate [cytosol]. MAR06287, encoded by V3C99_000116. PMID 14598172.
- citrate [cytosol] + malate [mitochondria] <-> citrate [mitochondria] + malate [cytosol]. Citrate Transport, Mitochondrial (EC 4.2.1.56), encoded by V3C99_000116. PMID 14598172.
- citrate [cytosol] + succinate [mitochondria] <-> citrate [mitochondria] + succinate [cytosol]. Mitochondrial Carrier (Mc) Tcdb:2.A.29.7.2, encoded by V3C99_000116. PMID 14598172, 16919238, 17173541, 18406340, 8132483.
- citrate [mitochondria] + oxalate [cytosol] <-> citrate [cytosol] + oxalate [mitochondria]. Mitochondrial Carrier (Mc) Tcdb:2.A.29.7.2, encoded by V3C99_000116. PMID 14598172, 16919238, 17173541, 18406340, 8132483.
- H+ [cytosol] + isocitrate [cytosol] + oxalate [mitochondria] -> H+ [mitochondria] + isocitrate [mitochondria] + oxalate [cytosol]. MAR06292, encoded by V3C99_000116. PMID 14598172.
- isocitrate [mitochondria] + PEP [cytosol] <-> isocitrate [cytosol] + PEP [mitochondria]. MAR06297, encoded by V3C99_000116. PMID 14598172.
- H+ [cytosol] + isocitrate [cytosol] + succinate [mitochondria] -> H+ [mitochondria] + isocitrate [mitochondria] + succinate [cytosol]. MAR06290, encoded by V3C99_000116. PMID 14598172.
- isocitrate [mitochondria] + malate [cytosol] <-> isocitrate [cytosol] + malate [mitochondria]. Mitochondrial Carrier (Mc) Tcdb:2.A.29.7.2, encoded by V3C99_000116. PMID 14598172, 16919238, 17173541, 18406340, 8132483.
- H+ [cytosol] + isocitrate [cytosol] + malate [mitochondria] -> H+ [mitochondria] + isocitrate [mitochondria] + malate [cytosol]. MAR06291, encoded by V3C99_000116. PMID 14598172.
- isocitrate [mitochondria] + succinate [cytosol] <-> isocitrate [cytosol] + succinate [mitochondria]. Mitochondrial Carrier (Mc) Tcdb:2.A.29.7.2, encoded by V3C99_000116. PMID 14598172, 16919238, 17173541, 18406340, 8132483.
- isocitrate [cytosol] <-> isocitrate [peroxisome]. MAR06986, no gene assigned.
- isocitrate [mitochondria] + oxalate [cytosol] <-> isocitrate [cytosol] + oxalate [mitochondria]. Mitochondrial Carrier (Mc) Tcdb:2.A.29.7.2, encoded by V3C99_000116. PMID 14598172, 16919238, 17173541, 18406340, 8132483.
- isocitrate [extracellular] <-> isocitrate [cytosol]. Transport of Isocitrate, no gene assigned.
- fumarate [cytosol] + succinate [mitochondria] <-> fumarate [mitochondria] + succinate [cytosol]. MAR04854, encoded by V3C99_001395. PMID 14598172, 17173541, 18406340, 10585886, 4424886, 4441366, 5099217, 8329439.
- fumarate [cytosol] + malate [mitochondria] <-> fumarate [mitochondria] + malate [cytosol]. MAR04855, encoded by V3C99_012386. PMID 14598172, 17173541, 18406340, 10585886, 4424886, 4441366, 5099217, 8329439.
- fumarate [cytosol] + thiosulfate [mitochondria] <-> fumarate [mitochondria] + thiosulfate [cytosol]. MAR06521, encoded by V3C99_001395.
- fumarate [cytosol] + sulfite [mitochondria] <-> fumarate [mitochondria] + sulfite [cytosol]. MAR08741, encoded by V3C99_001395.
- fumarate [cytosol] + sulfate [mitochondria] <-> fumarate [mitochondria] + sulfate [cytosol]. MAR08742, encoded by V3C99_001395.
- 2 ATP [cytosol] + 2 H2O [cytosol] + sulfate [cytosol] -> 2 ADP [cytosol] + 2 H+ [cytosol] + 2 Pi [cytosol] + sulfate [extracellular]. MAR01913, no gene assigned. PMID 15297262.
- HCO3- [cytosol] + sulfate [extracellular] -> HCO3- [extracellular] + sulfate [cytosol]. MAR01914, encoded by V3C99_009264 or V3C99_010285 or V3C99_016608 or V3C99_019096. PMID 12759755.
- HCO3- [extracellular] + PEP [cytosol] <-> HCO3- [cytosol] + PEP [extracellular]. Transport of Phosphoenolpyruvate (EC 1.5.1.2), no gene assigned.
- 2 HCO3- [cytosol] + sulfate [extracellular] -> 2 HCO3- [extracellular] + sulfate [cytosol]. MAR04946, encoded by V3C99_009264 or V3C99_010285 or V3C99_016608 or V3C99_019096. PMID 12759755.
- 3alpha,12alpha-dihydroxy-5beta-cholanate [cytosol] + HCO3- [extracellular] <-> HCO3- [cytosol] + 3alpha,12alpha-dihydroxy-5beta-cholanate [extracellular]. Transport of Deoxycholate, Antiport with Bicarbonate, no gene assigned. PMID 9334206.
- HCO3- [cytosol] + Na+ [cytosol] -> HCO3- [extracellular] + Na+ [extracellular]. MAR05432, encoded by V3C99_004763.
- HCO3- [extracellular] + taurodeoxycholate [cytosol] <-> HCO3- [cytosol] + taurodeoxycholate [extracellular]. Transport of Taurodeoxycholate, Antiport with Bicarbonate, no gene assigned. PMID 9334206.
- HCO3- [cytosol] + 2 Na+ [cytosol] -> HCO3- [extracellular] + 2 Na+ [extracellular]. MAR05448, encoded by V3C99_004763. PMID 14722772.
- HCO3- [extracellular] + 5beta-cholestane-3alpha,7alpha,12alpha,24s,25-pentol [cytosol] <-> HCO3- [cytosol] + 5beta-cholestane-3alpha,7alpha,12alpha,24s,25-pentol [extracellular]. Transport of 5Beta-Cholestane-3Alpha, 7Alpha, 12Alpha, 24S, 25-Pentol, Atiport with Bicarbonate, no gene assigned. PMID 9334206.
- HCO3- [cytosol] + thyroxine [extracellular] -> HCO3- [extracellular] + thyroxine [cytosol]. MAR06096, encoded by V3C99_001827.
- HCO3- [extracellular] + malonate [cytosol] <-> HCO3- [cytosol] + malonate [extracellular]. Malonate Transport, Antiport with Bicarbonate, no gene assigned. PMID 3627105.
- HCO3- [cytosol] + triiodothyronine [extracellular] -> HCO3- [extracellular] + triiodothyronine [cytosol]. MAR06098, encoded by V3C99_001827.
- HCO3- [cytosol] + 12-Dehydrocholic acid; 12-Oxodeoxycholic acid; 12oxo-3alpha,7alpha-Dihydroxy-5beta-cholan-24-oic acid [extracellular] <-> HCO3- [extracellular] + 12-Dehydrocholic acid; 12-Oxodeoxycholic acid; 12oxo-3alpha,7alpha-Dihydroxy-5beta-cholan-24-oic acid [cytosol]. 12-Dehydrocholic acid transport via bicarbonate countertransport, encoded by V3C99_011756 or V3C99_013539. PMID 25210150, 26579438.
- ATP [cytosol] + H2O [cytosol] + 12-Dehydrocholic acid; 12-Oxodeoxycholic acid; 12oxo-3alpha,7alpha-Dihydroxy-5beta-cholan-24-oic acid [cytosol] -> ADP [cytosol] + H+ [cytosol] + Pi [cytosol] + 12-Dehydrocholic acid; 12-Oxodeoxycholic acid; 12oxo-3alpha,7alpha-Dihydroxy-5beta-cholan-24-oic acid [extracellular]. 12-Dehydrocholic acid ABC bile acid transporter, encoded by V3C99_010198 or V3C99_017265. PMID 25210150, 26579438, 23506869.
- HCO3- [cytosol] + 3-Dehydrochenodeoxychollyc acid; 7oxo-3alpha-hydroxy-5beta-cholan-24-oic acid [extracellular] <-> HCO3- [extracellular] + 3-Dehydrochenodeoxychollyc acid; 7oxo-3alpha-hydroxy-5beta-cholan-24-oic acid [cytosol]. 3-Dehydrochenodeoxycholic acid transport via bicarbonate countertransport, encoded by V3C99_011756 or V3C99_013539. PMID 25210150, 26579438.
- HCO3- [cytosol] + 3-Dehydrocholic acid; 3oxo-7alpha,12alpha-Dihydroxy-5beta-cholan-24-oic acid [extracellular] <-> HCO3- [extracellular] + 3-Dehydrocholic acid; 3oxo-7alpha,12alpha-Dihydroxy-5beta-cholan-24-oic acid [cytosol]. 3-Dehydrocholic acid  transport via bicarbonate countertransport, encoded by V3C99_011756 or V3C99_013539. PMID 25210150, 26579438.
- HCO3- [cytosol] + 3-dehydro-Deoxycholate [extracellular] <-> HCO3- [extracellular] + 3-dehydro-Deoxycholate [cytosol]. 3-dehydro-deoxycholic acid transport via bicarbonate countertransport, encoded by V3C99_011756 or V3C99_013539. PMID 25210150, 26579438.
- HCO3- [cytosol] + 3-dehydro-Lithocholate [extracellular] <-> HCO3- [extracellular] + 3-dehydro-Lithocholate [cytosol]. 3-dehydro-lithocholic acid transport via bicarbonate countertransport, encoded by V3C99_011756 or V3C99_013539. PMID 25210150, 26579438.
- HCO3- [cytosol] + 7-Dehydrochenodeoxycholic acid; 7oxo-3alpha-hydroxy-5beta-cholan-24-oic acid [extracellular] <-> HCO3- [extracellular] + 7-Dehydrochenodeoxycholic acid; 7oxo-3alpha-hydroxy-5beta-cholan-24-oic acid [cytosol]. 7-Dehydrochenodeoxycholic acid transport via bicarbonate countertransport, encoded by V3C99_011756 or V3C99_013539. PMID 25210150, 26579438.
- HCO3- [cytosol] + 7-Dehydrocholic acid; 7-Oxodeoxycholic acid; 7oxo-3alpha,12alpha-Dihydroxy-5beta-cholan-24-oic acid [extracellular] <-> HCO3- [extracellular] + 7-Dehydrocholic acid; 7-Oxodeoxycholic acid; 7oxo-3alpha,12alpha-Dihydroxy-5beta-cholan-24-oic acid [cytosol]. 7-Dehydrocholic acid transport via bicarbonate countertransport, encoded by V3C99_011756 or V3C99_013539. PMID 25210150, 26579438.
- HCO3- [cytosol] + Coprostanol [extracellular] <-> HCO3- [extracellular] + Coprostanol [cytosol]. Coprostanol transport via bicarbonate countertransport, encoded by V3C99_011756 or V3C99_013539. PMID 25210150, 26579438.
- HCO3- [cytosol] + Hyocholic acid; gamma-Muricholate [extracellular] <-> HCO3- [extracellular] + Hyocholic acid; gamma-Muricholate [cytosol]. hyocholic acid transport via bicarbonate countertransport, encoded by V3C99_011756 or V3C99_013539. PMID 25210150, 26579438.
- HCO3- [cytosol] + Isochenodeoxycholic acid; 3beta,7alpha-Dihydroxy-5beta-cholanic acid [extracellular] <-> HCO3- [extracellular] + Isochenodeoxycholic acid; 3beta,7alpha-Dihydroxy-5beta-cholanic acid [cytosol]. Isochenodeoxycholic acid transport via bicarbonate countertransport, encoded by V3C99_011756 or V3C99_013539. PMID 25210150, 26579438.
- HCO3- [cytosol] + Isochenodeoxycholic acid; 3beta,7alpha,12alpha-Trihydroxy-5beta-cholanic acid [extracellular] <-> HCO3- [extracellular] + Isochenodeoxycholic acid; 3beta,7alpha,12alpha-Trihydroxy-5beta-cholanic acid [cytosol]. Isocholic acid transport via bicarbonate countertransport, encoded by V3C99_011756 or V3C99_013539. PMID 25210150, 26579438.
- HCO3- [cytosol] + Taurohyocholic acid; N-(3alpha,6alpha,7alpha-Trihydroxy-5beta-cholan-24-oyl)taurine [extracellular] <-> HCO3- [extracellular] + Taurohyocholic acid; N-(3alpha,6alpha,7alpha-Trihydroxy-5beta-cholan-24-oyl)taurine [cytosol]. taurohyocholic acid transport via bicarbonate countertransport, encoded by V3C99_011756 or V3C99_013539. PMID 25210150, 26579438.
- HCO3- [cytosol] + Ursocholic acid; 3alpha,7beta,12alpha-Trihydroxy-5beta-cholan-24-oic acid; 3alpha,7beta,12alpha-Trihydroxy-5beta-cholanic acid; 7beta-Hydroxyisocholic acid; 7-Epicholic acid [extracellular] <-> HCO3- [extracellular] + Ursocholic acid; 3alpha,7beta,12alpha-Trihydroxy-5beta-cholan-24-oic acid; 3alpha,7beta,12alpha-Trihydroxy-5beta-cholanic acid; 7beta-Hydroxyisocholic acid; 7-Epicholic acid [cytosol]. Ursocholic acid transport via bicarbonate countertransport, encoded by V3C99_011756 or V3C99_013539. PMID 25210150, 26579438.
- HCO3- [cytosol] + ursodeoxycholate [extracellular] <-> HCO3- [extracellular] + ursodeoxycholate [cytosol]. Ursodeoxycholic acid transport via bicarbonate countertransport, encoded by V3C99_011756 or V3C99_013539. PMID 25210150, 26579438.
- ATP [cytosol] + H2O [cytosol] + ursodeoxycholate [cytosol] -> ADP [cytosol] + H+ [cytosol] + Pi [cytosol] + ursodeoxycholate [extracellular]. Transport of Bile Acid, Ursodeoxycholate, Active Transport, encoded by V3C99_010198 or V3C99_017265. PMID 19498215.
- ATP [cytosol] + H2O [cytosol] + Ursocholic acid; 3alpha,7beta,12alpha-Trihydroxy-5beta-cholan-24-oic acid; 3alpha,7beta,12alpha-Trihydroxy-5beta-cholanic acid; 7beta-Hydroxyisocholic acid; 7-Epicholic acid [cytosol] -> ADP [cytosol] + H+ [cytosol] + Pi [cytosol] + Ursocholic acid; 3alpha,7beta,12alpha-Trihydroxy-5beta-cholan-24-oic acid; 3alpha,7beta,12alpha-Trihydroxy-5beta-cholanic acid; 7beta-Hydroxyisocholic acid; 7-Epicholic acid [extracellular]. Ursocholic acid ABC bile acid transporter, encoded by V3C99_010198 or V3C99_017265. PMID 25210150, 26579438, 23506869.